A KEGG organism pathway
Organism: Streptomyces nojiriensis (Prokaryotes > Bacteria > Actinomycetota > Streptomyces)
Projected from a reference pathway through KEGG orthologs, so not all of it need apply to this organism.
Only part of this genome's gene assignments is listed here.

## Reactions
* Benzaldehyde => Benzoate. Benzaldehyde + NAD+ + H2O <=> Benzoate + NADH + H+ (R01419, EC 1.2.1.28). Catalysed by benzaldehyde dehydrogenase (NAD): xylC (JYK04_07197).
* 3-Hydroxybenzaldehyde => 3-Hydroxybenzoate. 3-Hydroxybenzaldehyde + NAD+ + H2O <=> 3-Hydroxybenzoate + NADH + H+ (R07667, EC 1.2.1.28). Catalysed by benzaldehyde dehydrogenase (NAD): xylC.
* 4-Hydroxybenzaldehyde => 4-Hydroxybenzoate. 4-Hydroxybenzaldehyde + NAD+ + H2O <=> 4-Hydroxybenzoate + NADH + H+ (R01293, EC 1.2.1.28). Catalysed by benzaldehyde dehydrogenase (NAD): xylC.
* 3-Chloro-2-methyldienelactone => 3-Chloro-2-methylmaleylacetate. 3-Chloro-2-methyldienelactone + H2O <=> 3-Chloro-2-methylmaleylacetate (R09220, EC 3.1.1.45). Catalysed by carboxymethylenebutenolidase: JYK04_08216.
* 2-Chloro-5-methyl-cis-dienelactone => 2-Chloro-5-methylmaleylacetate. 2-Chloro-5-methyl-cis-dienelactone + H2O <=> 2-Chloro-5-methylmaleylacetate (R09222, EC 3.1.1.45). Catalysed by carboxymethylenebutenolidase: JYK04_08216.

The pathway described above: Toluene degradation - Streptomyces nojiriensis
KEGG pathway snf00623
Class: Metabolism > Xenobiotics biodegradation and metabolism
